Organism: Solanum tuberosum
Source: MapMan bin assignment (PLAZA 5.0)

Genes assigned to this bin (1):
- LOC102585257 (thioredoxin-like protein CITRX, chloroplastic)

MapMan bin: Redox homeostasis > thiol-based redox regulation > thioredoxin activities > Z-type thioredoxin
Identifier: 10.4.3.7
Parent bin: Redox homeostasis > thiol-based redox regulation > thioredoxin activities
